thiosulfate disproportionation IV (rhodanese)

Organism: Sorghum bicolor
Source: SorghumBicolorCyc table of 20230103 (computationally predicted pathway/genome database)

Reactions in order:
1. thiosulfate + hydrogen cyanide => 2 H+ + sulfite + thiocyanate (EC 2.8.1.1; THIOSULFATE-SULFURTRANSFERASE-RXN; location: periplasm (sensu Gram-negative Bacteria), cytosol)
   enzyme: thiosulfate sulfurtransferase, encoded by Sobic.010G270200, Sobic.010G270300, Sobic.008G162000, Sobic.004G053000, Sobic.004G002600, Sobic.006G032700

Genes (6): Sobic.010G270200, Sobic.010G270300, Sobic.008G162000, Sobic.004G053000, Sobic.004G002600, Sobic.006G032700

Identifier: PWY-5350
Pathway class: Thiosulfate Disproportionation
Evidence in the reference record: experimental

Summary (from the reference record of this pathway):
Cyanide may be produced in plants during a number of biochemical processes including cyanogenic glucoside degradation and ethylene biosynthesis I (plants) (rev in ). Cyanide is quite toxic and plants need mechanisms to protect themselves from this compound. β-cyanoalanine synthases appear to play a primary role in cyanide detoxification in plants (shown in the cyanide degradation pathway), however, other mechansims, such as the thiosulfanate disproportionation depicted in this pathway, may also be part of the cyanide detoxification process. Although the majority of cyanide may be actively metabolised by plants, cyanide may also contribute to the regulation of several plant processes such as ethylene biosynthesis, nitrate assimiliation, and seed germination. Arabidopsis plants have been shown to have thiosulfate sulfurtransferase activity that increases during the 5th and 6th week of the plant growth period [PMID 17408957]. Several sulfurtransferase enzymes have been shown to accept thiosulfate as a substrate in vitro, including ST1 (3-mercaptopyruvate sulfurtransferase), ST2 (3-mercaptopyruvate sulfurtransferase), and ST16 (sulfurtransferase), however, based on their low activity with this substrate, these are not good candidates for participating in this pathway in vivo [PMID 12482606, 10951223]. However, STR18 shows a high degree of activity in vitro [PMID 12482606] and its expression levels are only detectable in 5 and 6 week-old plants, closely matching the rise in thiosulfate sulfurtransferase activity observed in mature plants [PMID 17408957].
